Tetrahydrofolate interconversion in Atopobium deltae

Class: One-carbon metabolism. Proteins placed by automatic annotation (unreviewed entries).

Member: formate--tetrahydrofolate ligase (EC 6.3.4.3). Genes: fhs (HMPREF3192_00816, A0A133XUW0)
  (6S)-5,6,7,8-tetrahydrofolate + formate + ATP = (6R)-10-formyltetrahydrofolate + ADP + phosphate [RHEA:20221]
Member: methenyltetrahydrofolate cyclohydrolase (EC 3.5.4.9); methylenetetrahydrofolate dehydrogenase (NADP(+)) (EC 1.5.1.5). Genes: folD (HMPREF3192_00814, A0A133XUT7)
  (6R)-5,10-methenyltetrahydrofolate + H2O = (6R)-10-formyltetrahydrofolate + H(+) [RHEA:23700]
  (6R)-5,10-methylene-5,6,7,8-tetrahydrofolate + NADP(+) = (6R)-5,10-methenyltetrahydrofolate + NADPH [RHEA:22812]
